L-lysine biosynthesis via DAP pathway in Ditibartonella choladocola

Class: Amino-acid biosynthesis. Proteins placed by automatic annotation (unreviewed entries).

Sub-pathway: (S)-tetrahydrodipicolinate from L-aspartate
Step 1 of 4: aspartate kinase (EC 2.7.2.4). Genes: BBC0122_006270 (A0A1U9MFX4)
  L-aspartate + ATP = 4-phospho-L-aspartate + ADP [RHEA:23776]
Step 2 of 4: aspartate-semialdehyde dehydrogenase (EC 1.2.1.11). Genes: asd (BBC0122_020990, A0A1U9MJV1)
  L-aspartate 4-semialdehyde + phosphate + NADP(+) = 4-phospho-L-aspartate + NADPH + H(+) [RHEA:24284]
Step 3 of 4: 4-hydroxy-tetrahydrodipicolinate synthase (EC 4.3.3.7). Genes: dapA (BBC0122_008210, A0A1U9MG56)
  L-aspartate 4-semialdehyde + pyruvate = (2S,4S)-4-hydroxy-2,3,4,5-tetrahydrodipicolinate + H2O + H(+) [RHEA:34171]
Step 4 of 4: 4-hydroxy-tetrahydrodipicolinate reductase (EC 1.17.1.8). Genes: dapB (BBC0122_018320, A0A1U9MJN4)
  (S)-2,3,4,5-tetrahydrodipicolinate + NADP(+) + H2O = (2S,4S)-4-hydroxy-2,3,4,5-tetrahydrodipicolinate + NADPH + H(+) [RHEA:35331]
  (S)-2,3,4,5-tetrahydrodipicolinate + NAD(+) + H2O = (2S,4S)-4-hydroxy-2,3,4,5-tetrahydrodipicolinate + NADH + H(+) [RHEA:35323]

Sub-pathway: LL-2,6-diaminopimelate from (S)-tetrahydrodipicolinate (succinylase route)
Step 1 of 3: 2,3,4,5-tetrahydropyridine-2,6-dicarboxylate N-succinyltransferase (EC 2.3.1.117). Genes: dapD (BBC0122_000670, A0A1U9MEQ0)
  (S)-2,3,4,5-tetrahydrodipicolinate + succinyl-CoA + H2O = (S)-2-succinylamino-6-oxoheptanedioate + CoA [RHEA:17325]
Step 3 of 3: succinyl-diaminopimelate desuccinylase (EC 3.5.1.18). Genes: dapE (BBC0122_000720, A0A1U9MEQ3)
  N-succinyl-(2S,6S)-2,6-diaminopimelate + H2O = (2S,6S)-2,6-diaminopimelate + succinate [RHEA:22608]

Sub-pathway: DL-2,6-diaminopimelate from LL-2,6-diaminopimelate
Step 1 of 1: diaminopimelate epimerase (EC 5.1.1.7). Genes: dapF (BBC0122_024580, A0A1U9MKV1)
  (2S,6S)-2,6-diaminopimelate = meso-2,6-diaminopimelate [RHEA:15393]

Sub-pathway: L-lysine from DL-2,6-diaminopimelate
Step 1 of 1: diaminopimelate decarboxylase (EC 4.1.1.20). Genes: lysA (BBC0122_000230, A0A1U9ME53)
  meso-2,6-diaminopimelate + H(+) = L-lysine + CO2 [RHEA:15101]
